BZW2: predicted functional interactions
Reactome functional interaction network. Organism: Homo sapiens.

BZW2 has a predicted functional interaction (classifier score) with BZW1 (0.93), EIF3B (0.91), EIF5 (0.92).